A KEGG organism pathway
Organism: Moniliophthora perniciosa (Eukaryotes > Fungi > Basidiomycetes > Agaricomycetes)
Derived from the reference map by orthology, which does not show that the pathway is active here.

[Reaction sequence 1]
1. Starch => D-Glucose 1-phosphate. Starch + Orthophosphate <=> Amylose + D-Glucose 1-phosphate (R02111, EC 2.4.1.1). Catalysed by glycogen debranching enzyme: MPER_03030, MPER_11198.
2. D-Glucose 1-phosphate <=> D-Glucose 6-phosphate (R08639, EC 5.4.2.2). Catalysed by phosphoglucomutase: MPER_15840.

[Further reactions]
  Amylose <=> Starch (R02110, EC 2.4.1.18). Catalysed by 1,4-alpha-glucan branching enzyme: MPER_00686.
  D-Glucose 1-phosphate => UDP-glucose. UTP + D-Glucose 1-phosphate <=> Diphosphate + UDP-glucose (R00289, EC 2.7.7.9). Catalysed by UTP--glucose-1-phosphate uridylyltransferase: MPER_00353.
  D-Glucose => D-Glucose 6-phosphate. ATP + D-Glucose <=> ADP + D-Glucose 6-phosphate (R00299, EC 2.7.1.1). Catalysed by hexokinase: MPER_06863.
  alpha,alpha-Trehalose => D-Glucose. alpha,alpha-Trehalose + H2O <=> 2 D-Glucose (R00010, EC 3.2.1.28). Catalysed by alpha,alpha-trehalase: MPER_11142, MPER_08200, MPER_06469.
  D-Glucose 6-phosphate <=> D-Fructose 6-phosphate (R00771, EC 5.3.1.9). Catalysed by glucose-6-phosphate isomerase: MPER_13069.
  UDP-glucose + D-Glucose 6-phosphate => alpha,alpha'-Trehalose 6-phosphate. UDP-glucose + alpha-D-Glucose 6-phosphate <=> UDP + alpha,alpha'-Trehalose 6-phosphate (R02737, EC 2.4.1.15). Catalysed by trehalose 6-phosphate synthase: MPER_07093, MPER_05305.
  Cellulose => Cellobiose. Cellulose + H2O <=> Cellulose + Cellobiose (R02886, EC 3.2.1.91). Catalysed by cellulose 1,4-beta-cellobiosidase: MPER_04144, MPER_09575; cellulose 1,4-beta-cellobiosidase: MPER_09318, MPER_07502.
  Cellobiose => D-Glucose. Cellobiose + H2O <=> 2 D-Glucose (R00306, EC 3.2.1.21). Catalysed by beta-glucosidase: MPER_05195; beta-glucosidase: MPER_05155, MPER_08002, MPER_07122.
  Cellulose => Cellodextrin. Cellulose + H2O <=> Cellulose + Cellodextrin (R11307, EC 3.2.1.4). Catalysed by endoglucanase: MPER_07653, MPER_05013.
  Cellodextrin => Cellobiose + D-Glucose. Cellodextrin + (n-2) H2O <=> (n-2) D-Glucose + Cellobiose (R02887, EC 3.2.1.21). Catalysed by beta-glucosidase: MPER_05195; beta-glucosidase: MPER_05155, MPER_08002, MPER_07122.
  Cellodextrin <=> Cellobiose (R11308, EC 3.2.1.4, 3.2.1.91). Catalysed by endoglucanase: MPER_07653, MPER_05013; cellulose 1,4-beta-cellobiosidase: MPER_04144, MPER_09575; cellulose 1,4-beta-cellobiosidase: MPER_09318, MPER_07502.
  Starch => D-Glucose. Starch + H2O <=> D-Glucose + Starch (R01790, EC 3.2.1.3). Catalysed by glucoamylase: MPER_11147, MPER_15460.
  Starch <=> Dextrin + Maltose (R02112, EC 3.2.1.1). Catalysed by alpha-amylase: MPER_08387.
  Dextrin => D-Glucose. Dextrin + H2O <=> D-Glucose + Dextrin (R01791, EC 3.2.1.3). Catalysed by glucoamylase: MPER_11147, MPER_15460.
  Maltodextrin => Maltose. Maltodextrin + H2O <=> Maltose (R11262, EC 3.2.1.1). Catalysed by alpha-amylase: MPER_08387.
  D-Fructose => D-Fructose 6-phosphate. ATP + D-Fructose <=> ADP + D-Fructose 6-phosphate (R00760, EC 2.7.1.1). Catalysed by hexokinase: MPER_06863.
  UDP-glucose => 1,3-beta-D-Glucan. UDP-glucose + 1,3-beta-D-Glucan <=> UDP + 1,3-beta-D-Glucan (R03118, EC 2.4.1.34). Catalysed by 1,3-beta-glucan synthase: MPER_08286, MPER_08553.
  1,3-beta-D-Glucan => D-Glucose. 1,3-beta-D-Glucan + H2O <=> D-Glucose + 1,3-beta-D-Glucan (R00308, EC 3.2.1.58). Catalysed by glucan 1,3-beta-glucosidase: MPER_09548, MPER_03416, MPER_06722, MPER_07627.
  beta-D-Glucoside => D-Glucose. beta-D-Glucoside + H2O <=> D-Glucose + ROH (R03527, EC 3.2.1.21). Catalysed by beta-glucosidase: MPER_05195; beta-glucosidase: MPER_05155, MPER_08002, MPER_07122.

The pathway described above: Starch and sucrose metabolism - Moniliophthora perniciosa
KEGG pathway mpr00500
Class: Metabolism > Carbohydrate metabolism
